FMN biosynthesis in Microbacterium oleivorans

Class: Cofactor biosynthesis. Proteins placed by automatic annotation (unreviewed entries).

Sub-pathway: FMN from riboflavin (ATP route)
Step 1 of 1: riboflavin kinase (EC 2.7.1.26); FAD synthase (EC 2.7.7.2). Genes: BW34_01915 (A0A031FSY5)
  riboflavin + ATP = FMN + ADP + H(+) [RHEA:14357]
  FMN + ATP + H(+) = FAD + diphosphate [RHEA:17237]
